A KEGG organism pathway
Organism: Streptococcus pseudoporcinus (Prokaryotes > Bacteria > Bacilli > Streptococcus)
Genes are placed on KEGG's reference pathway by orthology. The organism may not use every step.

Reaction sequence 1:
1. Dimethylallyl diphosphate + Isopentenyl diphosphate => Geranyl diphosphate. Dimethylallyl diphosphate + Isopentenyl diphosphate <=> Diphosphate + Geranyl diphosphate (R01658, EC 2.5.1.1). Catalysed by geranylgeranyl diphosphate synthase, type II: fps (NCTC13786_00690).
2. Geranyl diphosphate + Isopentenyl diphosphate => trans,trans-Farnesyl diphosphate. Geranyl diphosphate + Isopentenyl diphosphate <=> Diphosphate + trans,trans-Farnesyl diphosphate (R02003, EC 2.5.1.10). Catalysed by geranylgeranyl diphosphate synthase, type II: fps.
3. trans,trans-Farnesyl diphosphate + Isopentenyl diphosphate => Geranylgeranyl diphosphate. trans,trans-Farnesyl diphosphate + Isopentenyl diphosphate <=> Diphosphate + Geranylgeranyl diphosphate (R02061, EC 2.5.1.29). Catalysed by geranylgeranyl diphosphate synthase, type II: fps.

Reaction sequence 2 (genes listed for only part of it):
1. Acetyl-CoA <=> Acetoacetyl-CoA. Reaction R00238. No gene is listed for this step.
2. Acetoacetyl-CoA + Acetyl-CoA => (S)-3-Hydroxy-3-methylglutaryl-CoA. (S)-3-Hydroxy-3-methylglutaryl-CoA + CoA <=> Acetyl-CoA + H2O + Acetoacetyl-CoA (R01978, EC 2.3.3.10). Catalysed by hydroxymethylglutaryl-CoA synthase: mvaS (NCTC13786_02080).
3. (S)-3-Hydroxy-3-methylglutaryl-CoA => (R)-Mevalonate. Reaction R02082. No gene is listed for this step.
4. (R)-Mevalonate => (R)-5-Phosphomevalonate. ATP + (R)-Mevalonate <=> ADP + (R)-5-Phosphomevalonate (R02245, EC 2.7.1.36). Catalysed by mevalonate kinase: mvaK (NCTC13786_02075).
5. (R)-5-Phosphomevalonate => (R)-5-Diphosphomevalonate. ATP + (R)-5-Phosphomevalonate <=> ADP + (R)-5-Diphosphomevalonate (R03245, EC 2.7.4.2). Catalysed by phosphomevalonate kinase: mvaK2 (NCTC13786_02077).
6. (R)-5-Diphosphomevalonate => Isopentenyl diphosphate. ATP + (R)-5-Diphosphomevalonate <=> ADP + Orthophosphate + Isopentenyl diphosphate + CO2 (R01121, EC 4.1.1.33). Catalysed by diphosphomevalonate decarboxylase: mvaD (NCTC13786_02076).
7. Isopentenyl diphosphate <=> Dimethylallyl diphosphate (R01123, EC 5.3.3.2). Catalysed by isopentenyl-diphosphate Delta-isomerase: fni (NCTC13786_02078).

Further reactions:
  (S)-3-Hydroxy-3-methylglutaryl-CoA <=> (R)-Mevalonate. (R)-Mevalonate + CoA + 2 NAD+ <=> (S)-3-Hydroxy-3-methylglutaryl-CoA + 2 NADH + 2 H+ (R02081, EC 1.1.1.88). Catalysed by hydroxymethylglutaryl-CoA reductase: mvaA (NCTC13786_02079).
  2-C-Methyl-D-erythritol 4-phosphate => 4-(Cytidine 5'-diphospho)-2-C-methyl-D-erythritol. 2-C-Methyl-D-erythritol 4-phosphate + CTP <=> 4-(Cytidine 5'-diphospho)-2-C-methyl-D-erythritol + Diphosphate (R05633, EC 2.7.7.60). Catalysed by 2-C-methyl-D-erythritol 4-phosphate cytidylyltransferase: ispD2 (NCTC13786_02012).
  4-(Cytidine 5'-diphospho)-2-C-methyl-D-erythritol => 2-Phospho-4-(cytidine 5'-diphospho)-2-C-methyl-D-erythritol. 4-(Cytidine 5'-diphospho)-2-C-methyl-D-erythritol + ATP <=> 2-Phospho-4-(cytidine 5'-diphospho)-2-C-methyl-D-erythritol + ADP (R05634, EC 2.7.1.148). Catalysed by 4-diphosphocytidyl-2-C-methyl-D-erythritol kinase: ipk (NCTC13786_01075).
  trans,trans-Farnesyl diphosphate => di-trans,poly-cis-Undecaprenyl diphosphate. trans,trans-Farnesyl diphosphate + 8 Isopentenyl diphosphate <=> di-trans,poly-cis-Undecaprenyl diphosphate + 8 Diphosphate (R06447, EC 2.5.1.31). Catalysed by undecaprenyl diphosphate synthase: uppS (NCTC13786_00903).

Name of this pathway: Terpenoid backbone biosynthesis - Streptococcus pseudoporcinus
KEGG pathway spsu00900
Class: Metabolism > Metabolism of terpenoids and polyketides

Modules complete in this genome:
  C10-C20 isoprenoid biosynthesis, bacteria (M00364)
